# Steroid biosynthesis - Halorubrum ruber
KEGG pathway hss00100
Organism: Halorubrum ruber (Prokaryotes > Archaea > Methanobacteriota > Halorubrum)
Derived from the reference map by orthology, which does not show that the pathway is active here.
Class: Metabolism > Lipid metabolism

Reactions
- trans,trans-Farnesyl diphosphate => Presqualene diphosphate. 2 trans,trans-Farnesyl diphosphate <=> Diphosphate + Presqualene diphosphate (R00702, EC 2.5.1.21). Catalysed by farnesyl-diphosphate farnesyltransferase: J7656_10305.
- Presqualene diphosphate => Squalene. Presqualene diphosphate + NADPH + H+ <=> Diphosphate + Squalene + NADP+ (R02872, EC 2.5.1.21). Catalysed by farnesyl-diphosphate farnesyltransferase: J7656_10305.
